Clusters of the STRING functional association network
Organism: Streptomyces globisporus C-1027

Mixed, incl. GTP-binding protein Era, and Succinyl-CoA ligase like flavodoxin domain: WQO_RS11210, WQO_RS11215, WQO_RS18430, WQO_RS27090, WQO_RS27095, WQO_RS27100, WQO_RS27110
Mixed, incl. Nitrobindin family, and DsrE/DsrF-like family: ygfZ, WQO_RS15745, WQO_RS15750, WQO_RS15755, WQO_RS15760, WQO_RS15765, WQO_RS15770
Mostly uncharacterized, incl. Sortase E, and Bacterial PH domain: bldD, WQO_RS07435, WQO_RS07440, rbpA-2, whiA, WQO_RS07480, rapZ, WQO_RS07495, WQO_RS07500, WQO_RS07505, WQO_RS07520, WQO_RS07525, WQO_RS15720, WQO_RS15725, WQO_RS15730, dtd, WQO_RS17095, WQO_RS17100, WQO_RS17110, WQO_RS17115, WQO_RS17120, crgA, WQO_RS17440, whiB-4, WQO_RS21760, WQO_RS21765, WQO_RS25735, whiG
Mixed, incl. Sortase E, and RNA polymerase sigma-70: bldD, WQO_RS15720, WQO_RS15725, WQO_RS15730, dtd, WQO_RS17095, WQO_RS17100, WQO_RS17110, WQO_RS17115, WQO_RS17120, crgA, WQO_RS17440, whiB-4, WQO_RS21760, WQO_RS21765, whiG
Mixed, incl. Protein-disulfide reductase (NAD(P)) activity, and Cell septum: bldD, WQO_RS15730, WQO_RS17440, whiB-4, WQO_RS21760, WQO_RS21765, whiG
Sortase E, and Protein of unknown function DUF881: WQO_RS17095, WQO_RS17100, WQO_RS17110, WQO_RS17115, WQO_RS17120
Mixed, incl. Bacterial PH domain, and RbpA superfamily: WQO_RS07435, WQO_RS07440, rbpA-2, whiA, WQO_RS07480, rapZ, WQO_RS07495, WQO_RS07500, WQO_RS07505, WQO_RS07520, WQO_RS07525, WQO_RS25735
Mixed, incl. Homing endonuclease, and CofD-like domain superfamily: whiA, WQO_RS07480, rapZ, WQO_RS07495, WQO_RS07500, WQO_RS07505
Mostly uncharacterized, incl. Proteasomal protein catabolic process, and TAT protein transport complex: WQO_RS02640, WQO_RS05910, tatC, tatA, WQO_RS05930, WQO_RS05935, WQO_RS05940, WQO_RS05945, WQO_RS05955, pafA, WQO_RS05965, WQO_RS05970, prcA, prcB, pup, dop, arc, WQO_RS06000, WQO_RS06005, WQO_RS06010, WQO_RS06015, WQO_RS06020, WQO_RS06025, WQO_RS07675, WQO_RS08420, WQO_RS08425, WQO_RS08430, WQO_RS08435, WQO_RS08440, WQO_RS08445, WQO_RS08535, WQO_RS14830, WQO_RS14835, WQO_RS14840, WQO_RS14845, WQO_RS14850, WQO_RS14855, WQO_RS14860, WQO_RS14915, WQO_RS14920, WQO_RS14930, WQO_RS15645, WQO_RS15670, WQO_RS15675, WQO_RS15680, WQO_RS15685, WQO_RS15690, WQO_RS16930, WQO_RS17325, bagB, WQO_RS19195, WQO_RS19200, WQO_RS19205, WQO_RS19210, WQO_RS19265, WQO_RS22515, WQO_RS25075, WQO_RS25080, WQO_RS30070, tatA-2
Mixed, incl. Bacterial Ig domain, transpeptidase-associated, and Arsenical pump ATPase, ArsA/GET3: WQO_RS07675, WQO_RS08420, WQO_RS08425, WQO_RS08430, WQO_RS08435, WQO_RS08440, WQO_RS08445, WQO_RS08535, WQO_RS14830, WQO_RS14835, WQO_RS14840, WQO_RS14845, WQO_RS14850, WQO_RS14855, WQO_RS14860, WQO_RS14915, WQO_RS14920, WQO_RS14930, WQO_RS15645, WQO_RS15670, WQO_RS15675, WQO_RS15680, WQO_RS15685, WQO_RS15690, WQO_RS17325, bagB, WQO_RS19195, WQO_RS19200, WQO_RS19205, WQO_RS19210, WQO_RS19265, WQO_RS22515, WQO_RS25075, WQO_RS25080, WQO_RS30070
Mixed, incl. Bacterial Ig domain, transpeptidase-associated, and Arsenical pump ATPase, ArsA/GET3: WQO_RS07675, WQO_RS08420, WQO_RS08425, WQO_RS08430, WQO_RS08435, WQO_RS08440, WQO_RS08445, WQO_RS08535, WQO_RS14830, WQO_RS14835, WQO_RS14840, WQO_RS14845, WQO_RS14850, WQO_RS14855, WQO_RS14860, WQO_RS14915, WQO_RS14920, WQO_RS14930, WQO_RS15645, WQO_RS17325, bagB, WQO_RS19195, WQO_RS19200, WQO_RS19205, WQO_RS19210, WQO_RS19265, WQO_RS22515, WQO_RS25075, WQO_RS25080, WQO_RS30070
Mixed, incl. Bacterial Ig domain, transpeptidase-associated, and Arsenical pump ATPase, ArsA/GET3: WQO_RS07675, WQO_RS08535, WQO_RS14830, WQO_RS14835, WQO_RS14840, WQO_RS14845, WQO_RS14850, WQO_RS14855, WQO_RS14860, WQO_RS14915, WQO_RS14920, WQO_RS14930, WQO_RS15645, WQO_RS17325, bagB, WQO_RS19195, WQO_RS19200, WQO_RS19205, WQO_RS19210, WQO_RS19265, WQO_RS22515, WQO_RS25075, WQO_RS25080, WQO_RS30070
Mixed, incl. Bacterial Ig domain, transpeptidase-associated, and Arsenical pump ATPase, ArsA/GET3: WQO_RS07675, WQO_RS08535, WQO_RS14915, WQO_RS14920, WQO_RS14930, WQO_RS15645, WQO_RS17325, bagB, WQO_RS19195, WQO_RS19200, WQO_RS19205, WQO_RS19210, WQO_RS19265, WQO_RS22515, WQO_RS25075, WQO_RS25080, WQO_RS30070
Bacterial Ig domain, transpeptidase-associated, and Transglycosylase SLT domain 2: WQO_RS07675, WQO_RS08535, WQO_RS17325, WQO_RS22515, WQO_RS25075, WQO_RS25080
Arsenical pump ATPase, ArsA/GET3, and Methylglyoxal catabolic process: bagB, WQO_RS19195, WQO_RS19200, WQO_RS19205, WQO_RS19210
DNA-templated DNA replication, and DNA clamp superfamily: dnaB, dnaG, WQO_RS16460, gyrA, gyrB, recF, dnaN, dnaA, WQO_RS27015, WQO_RS27060
Mixed, incl. Phosphatase, and Ureohydrolase domain superfamily: WQO_RS14840, WQO_RS14845, WQO_RS14850, WQO_RS14855, WQO_RS14860
DNA negative supercoiling activity, and DNA clamp superfamily: gyrA, gyrB, recF, dnaN, dnaA
Mixed, incl. Glucokinase ROK, and HSP20-like chaperone: WQO_RS08420, WQO_RS08425, WQO_RS08430, WQO_RS08435, WQO_RS08440, WQO_RS08445
Mixed, incl. Positive regulation of transport, and Alpha/beta hydrolase family: WQO_RS15670, WQO_RS15675, WQO_RS15680, WQO_RS15685, WQO_RS15690
Mixed, incl. Proteasomal protein catabolic process, and TAT protein transport complex: WQO_RS02640, WQO_RS05910, tatC, tatA, WQO_RS05930, WQO_RS05935, WQO_RS05940, WQO_RS05945, WQO_RS05955, pafA, WQO_RS05965, WQO_RS05970, prcA, prcB, pup, dop, arc, WQO_RS06000, WQO_RS06005, WQO_RS06010, WQO_RS06015, WQO_RS06020, WQO_RS06025, WQO_RS16930, tatA-2
Mixed, incl. Proteasomal protein catabolic process, and TAT protein transport complex: WQO_RS02640, WQO_RS05910, tatC, tatA, WQO_RS05930, WQO_RS05935, WQO_RS05940, WQO_RS05945, WQO_RS05955, pafA, WQO_RS05965, WQO_RS05970, prcA, prcB, pup, dop, arc, WQO_RS06000, WQO_RS16930, tatA-2
Mixed, incl. TAT protein transport complex, and WYL domain: WQO_RS02640, WQO_RS05910, tatC, tatA, WQO_RS05930, WQO_RS05935, WQO_RS05940, WQO_RS05945, WQO_RS05955, pafA, WQO_RS05965, WQO_RS05970, tatA-2
WYL domain, and RNA catabolic process: WQO_RS05910, WQO_RS05930, WQO_RS05935, WQO_RS05940, WQO_RS05945
Proteasomal protein catabolic process: prcA, prcB, pup, dop, arc
Mixed, incl. Methyltransferase complex, and PD-(D/E)XK nuclease superfamily: WQO_RS06005, WQO_RS06010, WQO_RS06015, WQO_RS06020, WQO_RS06025
Mixed, incl. Pyridoxal phosphate metabolic process, and Holliday junction helicase complex: ruvB, ruvA, WQO_RS05330, pdxT, pdxS, WQO_RS05345, WQO_RS05350, WQO_RS05355, pgsA, WQO_RS05370, WQO_RS07660, WQO_RS12830, WQO_RS12835, WQO_RS12840, bldC, WQO_RS17305, WQO_RS17315, WQO_RS17630, WQO_RS17635, WQO_RS17640, WQO_RS19235, WQO_RS19240, nhaA, WQO_RS19255, pdxH, WQO_RS20580
Mostly uncharacterized, incl. SEC-C motif, and DNA strand exchange activity: WQO_RS07660, WQO_RS12830, WQO_RS12835, WQO_RS12840, bldC, WQO_RS17305, WQO_RS17315, WQO_RS17630, WQO_RS17635, WQO_RS17640, WQO_RS19235, WQO_RS19240, nhaA, WQO_RS19255
Mixed, incl. SEC-C motif, and Sodium ion transmembrane transporter activity: WQO_RS17630, WQO_RS17635, WQO_RS17640, WQO_RS19235, WQO_RS19240, nhaA, WQO_RS19255
Mixed, incl. DNA strand exchange activity, and ubiE/COQ5 methyltransferase family: WQO_RS07660, WQO_RS12830, WQO_RS12835, WQO_RS12840, bldC, WQO_RS17305, WQO_RS17315
Mixed, incl. Pyridoxal phosphate metabolic process, and Holliday junction helicase complex: ruvB, ruvA, WQO_RS05330, pdxT, pdxS, WQO_RS05345, WQO_RS05350, WQO_RS05355, pgsA, WQO_RS05370, pdxH, WQO_RS20580
Mixed, incl. Ubiquitin-like protein transferase activity, and CDP-alcohol phosphatidyltransferase: WQO_RS05345, WQO_RS05350, WQO_RS05355, pgsA, WQO_RS05370
Mixed, incl. Lipoprotein, and MDMPI C-terminal: lgt, WQO_RS07960, WQO_RS36720, WQO_RS07985, WQO_RS07990, WQO_RS08005
Helix_turn_helix, Lux Regulon, and Histidine kinase: WQO_RS02385, WQO_RS02390, WQO_RS02395, WQO_RS02400, WQO_RS03185, WQO_RS03310, WQO_RS03315, WQO_RS03325, WQO_RS03475, WQO_RS03480, WQO_RS08830, WQO_RS08835, WQO_RS09720, WQO_RS09725, WQO_RS09995, WQO_RS12860, WQO_RS13600, WQO_RS13670, WQO_RS13705, WQO_RS15070, WQO_RS15075, WQO_RS15080, WQO_RS15380, WQO_RS15385, WQO_RS16895, WQO_RS17500, WQO_RS18485, WQO_RS18490, WQO_RS18660, WQO_RS18665, WQO_RS18670, WQO_RS20850, WQO_RS20855, WQO_RS21040, WQO_RS21045, WQO_RS21050, WQO_RS21865, WQO_RS21870, WQO_RS21875, WQO_RS22820, WQO_RS22825, WQO_RS23540, WQO_RS24720, WQO_RS24725, WQO_RS24730, WQO_RS26215, WQO_RS26220, WQO_RS27855, WQO_RS28770, WQO_RS28775, WQO_RS28780, WQO_RS28785, WQO_RS29340, WQO_RS29345, WQO_RS31005, WQO_RS31010
Histidine kinase, and Helix_turn_helix, Lux Regulon: WQO_RS03310, WQO_RS03315, WQO_RS03325, WQO_RS03475, WQO_RS03480, WQO_RS08830, WQO_RS08835, WQO_RS09720, WQO_RS09725, WQO_RS12860, WQO_RS13600, WQO_RS13670, WQO_RS13705, WQO_RS15070, WQO_RS15075, WQO_RS15080, WQO_RS15380, WQO_RS15385, WQO_RS16895, WQO_RS17500, WQO_RS18660, WQO_RS18665, WQO_RS18670, WQO_RS20850, WQO_RS20855, WQO_RS21040, WQO_RS21045, WQO_RS21050, WQO_RS21865, WQO_RS21870, WQO_RS21875, WQO_RS22820, WQO_RS22825, WQO_RS23540, WQO_RS24720, WQO_RS24725, WQO_RS24730, WQO_RS26215, WQO_RS26220, WQO_RS27855, WQO_RS28770, WQO_RS28775, WQO_RS28780, WQO_RS28785, WQO_RS29340, WQO_RS29345, WQO_RS31005, WQO_RS31010
Histidine kinase, and Helix_turn_helix, Lux Regulon: WQO_RS03475, WQO_RS03480, WQO_RS08830, WQO_RS08835, WQO_RS09720, WQO_RS09725, WQO_RS12860, WQO_RS13600, WQO_RS13670, WQO_RS13705, WQO_RS15070, WQO_RS15075, WQO_RS15080, WQO_RS15380, WQO_RS15385, WQO_RS16895, WQO_RS17500, WQO_RS18660, WQO_RS18665, WQO_RS18670, WQO_RS20850, WQO_RS20855, WQO_RS21040, WQO_RS21045, WQO_RS21050, WQO_RS21865, WQO_RS21870, WQO_RS21875, WQO_RS22820, WQO_RS22825, WQO_RS23540, WQO_RS24720, WQO_RS24725, WQO_RS24730, WQO_RS26215, WQO_RS26220, WQO_RS27855, WQO_RS29340, WQO_RS29345, WQO_RS31005, WQO_RS31010
Helix_turn_helix, Lux Regulon, and Histidine kinase: WQO_RS03475, WQO_RS03480, WQO_RS08830, WQO_RS08835, WQO_RS09720, WQO_RS09725, WQO_RS12860, WQO_RS13600, WQO_RS13670, WQO_RS13705, WQO_RS15380, WQO_RS15385, WQO_RS16895, WQO_RS17500, WQO_RS18660, WQO_RS18665, WQO_RS18670, WQO_RS20850, WQO_RS20855, WQO_RS21040, WQO_RS21045, WQO_RS21050, WQO_RS21865, WQO_RS21870, WQO_RS21875, WQO_RS22820, WQO_RS22825, WQO_RS23540, WQO_RS26215, WQO_RS26220, WQO_RS27855, WQO_RS29340, WQO_RS29345, WQO_RS31005, WQO_RS31010
Histidine kinase, and Helix_turn_helix, Lux Regulon: WQO_RS03475, WQO_RS03480, WQO_RS08830, WQO_RS08835, WQO_RS09720, WQO_RS09725, WQO_RS12860, WQO_RS13600, WQO_RS13670, WQO_RS13705, WQO_RS15380, WQO_RS15385, WQO_RS16895, WQO_RS17500, WQO_RS20850, WQO_RS20855, WQO_RS21040, WQO_RS21045, WQO_RS21050, WQO_RS22820, WQO_RS22825, WQO_RS23540, WQO_RS26215, WQO_RS26220, WQO_RS27855, WQO_RS29340, WQO_RS29345, WQO_RS31005, WQO_RS31010
Histidine kinase, and Helix_turn_helix, Lux Regulon: WQO_RS08830, WQO_RS08835, WQO_RS09720, WQO_RS09725, WQO_RS12860, WQO_RS13600, WQO_RS13670, WQO_RS13705, WQO_RS20850, WQO_RS20855, WQO_RS21040, WQO_RS21045, WQO_RS21050, WQO_RS22820, WQO_RS22825, WQO_RS23540, WQO_RS26215, WQO_RS26220, WQO_RS27855, WQO_RS29340, WQO_RS29345
Histidine kinase, and Helix_turn_helix, Lux Regulon: WQO_RS08830, WQO_RS08835, WQO_RS09720, WQO_RS09725, WQO_RS13600, WQO_RS13670, WQO_RS13705, WQO_RS21040, WQO_RS21045, WQO_RS21050, WQO_RS22820, WQO_RS22825, WQO_RS23540, WQO_RS26215, WQO_RS26220
